# Carbon fixation in photosynthetic organisms - Psychrobacter urativorans
KEGG pathway pur00710
Organism: Psychrobacter urativorans (Prokaryotes > Bacteria > other Gammaproteobacteria > Psychrobacter)
Projected from a reference pathway through KEGG orthologs, so not all of it need apply to this organism.
Class: Metabolism > Energy metabolism

Reductive pentose phosphate cycle (Calvin cycle) (module M00165, partly present)
(1) CO2 + D-Ribulose 1,5-bisphosphate => 3-Phospho-D-glycerate. Reaction R00024. No gene is listed for this step.
(2) 3-Phospho-D-glycerate => 3-Phospho-D-glyceroyl phosphate. ATP + 3-Phospho-D-glycerate <=> ADP + 3-Phospho-D-glyceroyl phosphate (R01512, EC 2.7.2.3). Catalysed by phosphoglycerate kinase: AOC03_02855.
(3) 3-Phospho-D-glyceroyl phosphate => D-Glyceraldehyde 3-phosphate. D-Glyceraldehyde 3-phosphate + Orthophosphate + NAD+ <=> 3-Phospho-D-glyceroyl phosphate + NADH + H+ (R01061, EC 1.2.1.12). Catalysed by glyceraldehyde 3-phosphate dehydrogenase (phosphorylating): AOC03_10780, AOC03_09805.
(4) D-Glyceraldehyde 3-phosphate <=> Glycerone phosphate (R01015, EC 5.3.1.1). Catalysed by triosephosphate isomerase (TIM): AOC03_06760.
(5) D-Glyceraldehyde 3-phosphate + Glycerone phosphate => D-Fructose 1,6-bisphosphate. D-Fructose 1,6-bisphosphate <=> Glycerone phosphate + D-Glyceraldehyde 3-phosphate (R01068, EC 4.1.2.13). Catalysed by fructose-bisphosphate aldolase, class I: AOC03_06870; fructose-bisphosphate aldolase, class II: AOC03_02845.
(6) D-Fructose 1,6-bisphosphate => D-Fructose 6-phosphate. D-Fructose 1,6-bisphosphate + H2O <=> D-Fructose 6-phosphate + Orthophosphate (R00762, EC 3.1.3.11). Catalysed by fructose-1,6-bisphosphatase I: AOC03_03600.
(7) D-Fructose 6-phosphate + D-Glyceraldehyde 3-phosphate <=> D-Erythrose 4-phosphate + D-Xylulose 5-phosphate (R01067, EC 2.2.1.1). Catalysed by transketolase: AOC03_09765.
(8) D-Erythrose 4-phosphate + Glycerone phosphate => Sedoheptulose 1,7-bisphosphate. Sedoheptulose 1,7-bisphosphate <=> Glycerone phosphate + D-Erythrose 4-phosphate (R01829, EC 4.1.2.13). Catalysed by fructose-bisphosphate aldolase, class I: AOC03_06870; fructose-bisphosphate aldolase, class II: AOC03_02845.
(9) From the product of step 7: D-Erythrose 4-phosphate + D-Fructose 6-phosphate => Sedoheptulose 7-phosphate + D-Glyceraldehyde 3-phosphate. Sedoheptulose 7-phosphate + D-Glyceraldehyde 3-phosphate <=> D-Erythrose 4-phosphate + D-Fructose 6-phosphate (R08575, EC 2.2.1.2). Catalysed by transaldolase: AOC03_00780.
(10) From the product of step 8: Sedoheptulose 1,7-bisphosphate => Sedoheptulose 7-phosphate. Reaction R01845. No gene is listed for this step.
(11) Sedoheptulose 7-phosphate + D-Glyceraldehyde 3-phosphate <=> D-Ribose 5-phosphate + D-Xylulose 5-phosphate (R01641, EC 2.2.1.1). Catalysed by transketolase: AOC03_09765.
(12) D-Ribose 5-phosphate <=> D-Ribulose 5-phosphate (R01056, EC 5.3.1.6). Catalysed by ribose 5-phosphate isomerase A: AOC03_00275.
(13) From the product of step 11: D-Xylulose 5-phosphate => D-Ribulose 5-phosphate. D-Ribulose 5-phosphate <=> D-Xylulose 5-phosphate (R01529, EC 5.1.3.1). Catalysed by ribulose-phosphate 3-epimerase: AOC03_04055.
(14) D-Ribulose 5-phosphate => D-Ribulose 1,5-bisphosphate. Reaction R01523. No gene is listed for this step.

Further reactions
- Oxaloacetate => (S)-Malate. (S)-Malate + NAD+ <=> Oxaloacetate + NADH + H+ (R00342, EC 1.1.1.37). Catalysed by malate dehydrogenase: AOC03_04310.
- (S)-Malate <=> Pyruvate + CO2. (S)-Malate + NADP+ <=> Pyruvate + CO2 + NADPH + H+ (R00216, EC 1.1.1.40). Catalysed by malate dehydrogenase (oxaloacetate-decarboxylating)(NADP+): AOC03_11735.
